Organism: Vagococcus zengguangii. Proteins placed by automatic annotation (unreviewed entries).

Member: thymidylate synthase (EC 2.1.1.45). Genes: thyA (FA707_05580, A0A4D7CQY1)
  dUMP + (6R)-5,10-methylene-5,6,7,8-tetrahydrofolate = 7,8-dihydrofolate + dTMP [RHEA:12104]

Pathway: dTTP biosynthesis (pyrimidine metabolism) in Vagococcus zengguangii.
